Pathway: DNA replication - Luteimonas fraxinea
KEGG pathway lfx03030
Organism: Luteimonas fraxinea (Prokaryotes > Bacteria > other Gammaproteobacteria > Luteimonas)
Projected from a reference pathway through KEGG orthologs, so not all of it need apply to this organism.
Class: Genetic Information Processing > Replication and repair

Genes
* dnaQ (LU699_15345): DNA polymerase III subunit epsilon [K02342; EC 2.7.7.7]
* LU699_15435: hypothetical protein [K02342; EC 2.7.7.7]
* dnaE (LU699_02040): DNA polymerase III subunit alpha [K02337; EC 2.7.7.7]
* dnaX (LU699_15625): DNA polymerase III subunit gamma/tau [K02343; EC 2.7.7.7]
* LU699_00725: DNA polymerase III subunit delta' [K02341; EC 2.7.7.7]
* holA (LU699_02150): DNA polymerase III subunit delta [K02340; EC 2.7.7.7]
* LU699_05015: DNA polymerase III subunit chi [K02339; EC 2.7.7.7]
* dnaN (LU699_08855): DNA polymerase III subunit beta [K02338; EC 2.7.7.7]
* LU699_16085: replicative DNA helicase [K02314; EC 5.6.2.3]
* dnaG (LU699_07350): DNA primase [K02316; EC 2.7.7.101]
* ssb (LU699_02655): single-stranded DNA-binding protein [K03111]
* rnhA (LU699_15340): ribonuclease HI [K03469; EC 3.1.26.4]
* rnhB (LU699_02035): ribonuclease HII [K03470; EC 3.1.26.4]
* polA (LU699_06245): DNA polymerase I [K02335; EC 2.7.7.7]
* ligA (LU699_01045): NAD-dependent DNA ligase LigA [K01972; EC 6.5.1.2]
